# SapurV1A.0062s0070 targets

Organism: Salix purpurea
Source: PlantRegMap
Method: promoter motif matches that lie in conserved elements or pass the FunTFBS conservation filter

Targets with a functional binding site (FunTFBS) (13):
SapurV1A.0689s0100, SapurV1A.0044s0630, SapurV1A.0615s0200, SapurV1A.1455s0020, SapurV1A.0009s0410, SapurV1A.3395s0010, SapurV1A.0270s0060, SapurV1A.2285s0010, SapurV1A.0230s0050, SapurV1A.0940s0030, SapurV1A.0001s0610, SapurV1A.0231s0040, SapurV1A.0047s0570

Targets with a motif in a conserved element (31):
SapurV1A.0008s0240, SapurV1A.0024s0250, SapurV1A.0027s0160, SapurV1A.0029s0440, SapurV1A.0038s0400, SapurV1A.0058s0100, SapurV1A.0071s0620, SapurV1A.0086s0380, SapurV1A.0093s0330, SapurV1A.0104s0060, SapurV1A.0137s0200, SapurV1A.0142s0310, SapurV1A.0156s0200, SapurV1A.0181s0260, SapurV1A.0257s0010, SapurV1A.0289s0180, SapurV1A.0542s0220, SapurV1A.0612s0060, SapurV1A.0616s0070, SapurV1A.0668s0200, SapurV1A.0764s0060, SapurV1A.0775s0220, SapurV1A.0917s0020, SapurV1A.0945s0050, SapurV1A.1035s0020,
SapurV1A.1264s0060, SapurV1A.1543s0020, SapurV1A.1856s0040, SapurV1A.2004s0050, SapurV1A.2544s0010, SapurV1A.3049s0020
